Pathway: RNA degradation - Tunicatimonas pelagia
KEGG pathway tpel03018
Organism: Tunicatimonas pelagia (Prokaryotes > Bacteria > Bacteroidota > Tunicatimonas)
Genes are placed on KEGG's reference pathway by orthology. The organism may not use every step.
Class: Genetic Information Processing > Folding, sorting and degradation

The correct processing, quality control and turnover of cellular RNA molecules are critical to many aspects in the expression of genetic information. In eukaryotes, two major pathways of mRNA decay exist and both pathways are initiated by poly(A) shortening of the mRNA. In the 5' to 3' pathway, this is followed by decapping which then permits the 5' to 3' exonucleolytic degradation of transcripts. In the 3' to 5' pathway, the exosome, a large multisubunit complex, plays a key role. The exosome exists in archaeal cells, too. In bacteria, endoribonuclease E, a key enzyme involved in RNA decay and processing, organizes a protein complex called degradosome. RNase E or R interacts with the phosphate-dependent exoribonuclease polynucleotide phosphorylase, DEAD-box helicases, and additional factors in the RNA-degrading complex.

Genes
- eno (P0M28_24925): phosphopyruvate hydratase [K01689; EC 4.2.1.11]
- pnp (P0M28_03455): polyribonucleotide nucleotidyltransferase [K00962; EC 2.7.7.8]
- P0M28_07440: DEAD/DEAH box helicase [K11927; EC 5.6.2.7]
- rnr (P0M28_01245): ribonuclease R [K12573; EC 3.1.13.1]
- P0M28_15760: DEAD/DEAH box helicase [K05592; EC 5.6.2.7]
- recQ (P0M28_02105): DNA helicase RecQ [K03654; EC 5.6.2.4]
- recQ (P0M28_02695): DNA helicase RecQ [K03654; EC 5.6.2.4]
- P0M28_23035: RecQ family ATP-dependent DNA helicase [K03654; EC 5.6.2.4]
- rho (P0M28_12860): transcription termination factor Rho [K03628]
- rny (P0M28_12240): ribonuclease Y [K18682; EC 3.1.-.-]
- pfkA (P0M28_29870): 6-phosphofructokinase [K00850; EC 2.7.1.11]
- dnaK (P0M28_19500): molecular chaperone DnaK [K04043]
- groL (P0M28_02370): chaperonin GroEL [K04077; EC 5.6.1.7]
- ppk1 (P0M28_07270): polyphosphate kinase 1 [K00937; EC 2.7.4.1]
- ppk2 (P0M28_09490): polyphosphate kinase 2 [K22468; EC 2.7.4.34]
- ppk2 (P0M28_09495): polyphosphate kinase 2 [K22468; EC 2.7.4.34]
- P0M28_03080: HD domain-containing protein [K00974; EC 2.7.7.72, 3.1.3.-, 3.1.4.-]
